Nutrient uptake > metal homeostasis > iron > long-distance iron transport > ferric cation chelator protein (FPN)
Glycine max, MapMan bin assignment (PLAZA 5.0)

Identifier: 25.4.2.5.2
Parent bin: Nutrient uptake > metal homeostasis > iron > long-distance iron transport

Genes assigned to this bin (2):
- LOC100802561 (solute carrier family 40 member 2)
- LOC100813172 (solute carrier family 40 member 1)
